One subsystem of 16bestgem Chordaria linearis, a genome-scale metabolic model of Chordaria linearis: 3 reactions and 4 genes.

reaction | equation | compartment | EC | gene rule | PMID
RXN-12753 | NADH + H2O -> (S)-NADHX | cytosol | - | - | -
RXN-12754 | NADH + H2O -> (R)-NADHX | cytosol | - | - | -
(6R)-6beta-hydroxy-1,4,5,6-tetrahydronicotinamide-adenine-dinucleotide 6-epimerase | (R)-NADHX -> (S)-NADHX | cytosol | - | (C_linearis_contig25_6416_1) or (C_linearis_contig69_14266_1) or (C_linearis_contig112_1515_1 and C_linearis_contig24_6097_1) or (C_linearis_contig112_1515_1) | -

Genes: C_linearis_contig25_6416_1, C_linearis_contig69_14266_1, C_linearis_contig112_1515_1, C_linearis_contig24_6097_1

Subsystem: NADH repair (prokaryotes)